NAD(+) biosynthesis in Microbacterium oleivorans

Class: Cofactor biosynthesis. Proteins placed by automatic annotation (unreviewed entries).

Sub-pathway: iminoaspartate from L-aspartate (oxidase route)
Step 1 of 1: L-aspartate oxidase (EC 1.4.3.16). Genes: BW34_02206 (A0A031FRS2)
  L-aspartate + O2 = iminosuccinate + H2O2 [RHEA:25876]

Sub-pathway: nicotinate D-ribonucleotide from nicotinate
Step 1 of 1: nicotinate phosphoribosyltransferase (EC 6.3.4.21). Genes: BW34_00607 (A0A031FZF1)
  5-phospho-alpha-D-ribose 1-diphosphate + nicotinate + ATP + H2O = nicotinate beta-D-ribonucleotide + ADP + phosphate + diphosphate [RHEA:36163]

Sub-pathway: quinolinate from iminoaspartate
Step 1 of 1: quinolinate synthase (EC 2.5.1.72). Genes: nadA (BW34_02207, A0A031FQW8)
  iminosuccinate + dihydroxyacetone phosphate = quinolinate + phosphate + 2 H2O + H(+) [RHEA:25888]

Sub-pathway: nicotinate D-ribonucleotide from quinolinate
Step 1 of 1: nicotinate-nucleotide diphosphorylase (carboxylating) (EC 2.4.2.19). Genes: nadC (BW34_02205, A0A031FS32)
  nicotinate beta-D-ribonucleotide + CO2 + diphosphate = quinolinate + 5-phospho-alpha-D-ribose 1-diphosphate + 2 H(+) [RHEA:12733]

Sub-pathway: deamido-NAD(+) from nicotinate D-ribonucleotide
Step 1 of 1: nicotinate-nucleotide adenylyltransferase (EC 2.7.7.18). Genes: nadD (BW34_00214, A0A031FYD7)
  nicotinate beta-D-ribonucleotide + ATP + H(+) = deamido-NAD(+) + diphosphate [RHEA:22860]

Sub-pathway: NAD(+) from deamido-NAD(+) (L-Gln route)
Step 1 of 1: NAD(+) synthase (glutamine-hydrolyzing) (EC 6.3.5.1). Genes: nadE (BW34_01128, A0A031FVE2)
  deamido-NAD(+) + L-glutamine + ATP + H2O = L-glutamate + AMP + diphosphate + NAD(+) + H(+) [RHEA:24384]
